Organism: Deinococcus yavapaiensis KR-236. Proteins placed by automatic annotation (unreviewed entries).

Member: preQ1 synthase (EC 1.7.1.13). Genes: queF (DES52_112107, A0A318S8Q4)
  7-aminomethyl-7-carbaguanine + 2 NADP(+) = 7-cyano-7-carbaguanine + 2 NADPH + 3 H(+) [RHEA:13409]
Member: tRNA-guanosine(34) preQ1 transglycosylase (EC 2.4.2.29). Genes: tgt (DES52_1272, A0A318RYX6)
  7-aminomethyl-7-carbaguanine + guanosine(34) in tRNA = 7-aminomethyl-7-carbaguanosine(34) in tRNA + guanine [RHEA:24104]
Member: S-adenosylmethionine:tRNA ribosyltransferase-isomerase (EC 2.4.99.17). Genes: queA (DES52_104156, A0A318S8M4)
  7-aminomethyl-7-carbaguanosine(34) in tRNA + S-adenosyl-L-methionine = epoxyqueuosine(34) in tRNA + adenine + L-methionine + 2 H(+) [RHEA:32155]

Pathway: tRNA-queuosine biosynthesis (trna modification) in Deinococcus yavapaiensis KR-236.
